AGORA2 Anaerobaculum hydrogeniformans OS1 ATCC BAA 1850: Alanine and aspartate metabolism
Organism: Anaerobaculum hydrogeniformans OS1 ATCC BAA 1850
9 reactions and 20 genes.

reaction | equation | compartment | EC | gene rule | PMID
ALAD_R: Alanine dehydrogenase (EC 1.4.1.1) | L-alanine + Water + Nicotinamide adenine dinucleotide ⇌ proton + Nicotinamide adenine dinucleotide - reduced + Ammonium + Pyruvate | cytosol | 1.4.1.1 | 592015.5.peg.1167 | -
ALAR: Alanine Racemase | L-alanine ⇌ D-alanine | cytosol | 5.1.1.1 | 592015.5.782.peg or 592015.5.1168.peg | -
ALAALA: D-alanine--D-alanine ligase (EC 6.3.2.4) | 2 D-alanine + ATP → ADP + D-Alanyl-D-alanine + proton + hydrogenphosphate | cytosol | 6.3.2.4 | 592015.5.peg.1468 or (592015.5.peg.2146 and 592015.5.peg.2147) | -
ARGSL: Argininosuccinate Lyase | N(omega)-(L-Arginino)succinate ⇌ L-arginine + Fumarate | cytosol | 4.3.2.1 | 592015.5.1264_26.peg or 592015.5.169_26.peg or 592015.5.909_25.peg | -
ARGSS: Argininosuccinate Synthase | L-aspartate + ATP + L-citrulline → AMP + N(omega)-(L-Arginino)succinate + proton + Diphosphate | cytosol | 6.3.4.5 | 592015.5.1345_23.peg | -
ASNS1: Asparagine Synthase (Glutamine-Hydrolysing) | L-aspartate + ATP + L-glutamine + Water → AMP + L-asparagine + L-glutamate + proton + Diphosphate | cytosol | 6.3.5.4 | 592015.5.1273_11.peg or 592015.5.1572_11.peg | -
r0127: L-Asparagine Amidohydrolase / Cyanoamino Acid Metabolism / Nitrogen Metabolism Ec:3.5.1.1 Ec:3.5.1.38 | L-asparagine + Water → L-aspartate + Ammonium | cytosol | 3.5.1.38 | 592015.5.396_15.peg | -
ASPT: L-aspartase | L-aspartate → Fumarate + Ammonium | cytosol | 4.3.1.1 | 592015.5.peg.1158 or 592015.5.peg.567 | -
ASPTA: Aspartate Transaminase | 2-Oxoglutarate + L-aspartate ⇌ L-glutamate + Oxaloacetate | cytosol | 2.6.1.1 | 592015.5.1300.peg or 592015.5.1371.peg or 592015.5.1637.peg or 592015.5.2229.peg or 592015.5.2239.peg | -

Genes: 592015.5.peg.1468, 592015.5.peg.2146, 592015.5.peg.2147, 592015.5.peg.1167, 592015.5.782.peg, 592015.5.1168.peg, 592015.5.1264_26.peg, 592015.5.169_26.peg, 592015.5.909_25.peg, 592015.5.1345_23.peg, 592015.5.1273_11.peg, 592015.5.1572_11.peg, 592015.5.peg.1158, 592015.5.peg.567, 592015.5.1300.peg, 592015.5.1371.peg, 592015.5.1637.peg, 592015.5.2229.peg, 592015.5.2239.peg, 592015.5.396_15.peg